Organism: Pueribacillus theae. Proteins placed by automatic annotation (unreviewed entries).

Member: purine-nucleoside phosphorylase (EC 2.4.2.1). Genes: DCC39_01560 (A0A2U1K6K0), DCC39_01565 (A0A2U1K6L1)
  a purine 2'-deoxy-D-ribonucleoside + phosphate = a purine nucleobase + 2-deoxy-alpha-D-ribose 1-phosphate [RHEA:36431]

Pathway: purine nucleoside salvage (purine metabolism) in Pueribacillus theae.
